DUMP biosynthesis in Aphanomyces euteiches

Class: Pyrimidine metabolism. Proteins placed by automatic annotation (unreviewed entries).

Sub-pathway: dUMP from dCTP (dUTP route)
Step 2 of 2: dUTP diphosphatase (EC 3.6.1.23). Genes: Ae201684_001063 (A0A6G0XVP8)
  dUTP + H2O = dUMP + diphosphate + H(+) [RHEA:10248]
